L-valine biosynthesis in Thalassococcus halodurans

Class: Amino-acid biosynthesis. Proteins placed by automatic annotation (unreviewed entries).

Sub-pathway: L-valine from pyruvate
Step 1 of 4: acetolactate synthase (EC 2.2.1.6). Genes: SAMN04488045_1169 (A0A1H5VTB5), SAMN04488045_1170 (A0A1H5VTD4)
  2 pyruvate + H(+) = (2S)-2-acetolactate + CO2 [RHEA:25249]
Step 2 of 4: ketol-acid reductoisomerase (NADP(+)) (EC 1.1.1.86); ketol-acid reductoisomerase [NAD(P)(+)] (EC 1.1.1.383). Genes: ilvC (SAMN04488045_1253, A0A1H5VZX9)
  (2R)-2,3-dihydroxy-3-methylbutanoate + NADP(+) = (2S)-2-acetolactate + NADPH + H(+) [RHEA:22068]
  (2R,3R)-2,3-dihydroxy-3-methylpentanoate + NADP(+) = (S)-2-ethyl-2-hydroxy-3-oxobutanoate + NADPH + H(+) [RHEA:13493]
Step 3 of 4: dihydroxy-acid dehydratase (EC 4.2.1.9). Genes: ilvD (SAMN04488045_1007, A0A1H5UGK5)
  (2R)-2,3-dihydroxy-3-methylbutanoate = 3-methyl-2-oxobutanoate + H2O [RHEA:24809]
  (2R,3R)-2,3-dihydroxy-3-methylpentanoate = (S)-3-methyl-2-oxopentanoate + H2O [RHEA:27694]
Step 4 of 4: branched-chain-amino-acid transaminase (EC 2.6.1.42). Genes: ilvE (SAMN04488045_2170, A0A1H5YP34)
  L-isoleucine + 2-oxoglutarate = (S)-3-methyl-2-oxopentanoate + L-glutamate [RHEA:24801]
  L-leucine + 2-oxoglutarate = 4-methyl-2-oxopentanoate + L-glutamate [RHEA:18321]
  L-valine + 2-oxoglutarate = 3-methyl-2-oxobutanoate + L-glutamate [RHEA:24813]
